MapMan bin: Lipid metabolism > lipid trafficking > endoplasmic reticulum-plastid lipid transfer > lipid trafficking cofactor (TGD5)
Species: Aegilops tauschii
Database: MapMan bin assignment (PLAZA 5.0)
Identifier: 5.8.2.4
Parent bin: Lipid metabolism > lipid trafficking > endoplasmic reticulum-plastid lipid transfer

Genes assigned to this bin (1):
- AET5Gv20274600
